Organism: Ostreococcus lucimarinus
Source: MapMan bin assignment (Mercator4 X4, Ensembl Plants 39)

SPC endoplasmic signal peptidase complex (4):
OSTLU_36742, OSTLU_87247, OSTLU_92692, OSTLU_93629

Site-1 protease (1):
- OSTLU_40456 (hypothetical protein)

SPP signal peptidase (3):
OSTLU_5032, OSTLU_31074, OSTLU_8510

Gamma secretase complex (2):
OSTLU_24970 OSTLU_46801

MapMan bin: Protein modification > peptide maturation > endomembrane system
Identifier: 18.14.1
Parent bin: Protein modification > peptide maturation
Child terms with annotated genes: Protein modification > peptide maturation > endomembrane system > SPC endoplasmic signal peptidase complex (4); Protein modification > peptide maturation > endomembrane system > site-1 protease (1); Protein modification > peptide maturation > endomembrane system > SPP signal peptidase (3); Protein modification > peptide maturation > endomembrane system > gamma secretase complex (2)
